Organism: Oryza sativa Kitaake
Source: MapMan bin assignment (PLAZA 5.0)

Subunit beta (2):
OsKitaake01g128400, OsKitaake11g050800

Subunit gamma (2):
OsKitaake07g064900 OsKitaake03g097200

Subunit delta (4):
OsKitaake01g389600 OsKitaake05g109200 OsKitaake05g109300 OsKitaake08g132600

Subunit zeta (3):
OsKitaake01g393300 OsKitaake02g143000 OsKitaake05g187900

MapMan bin: Vesicle trafficking > Golgi-ER retrograde trafficking > Coat protein I (COPI) coatomer machinery > coat protein complex > cargo adaptor F-subcomplex
Identifier: 22.2.1.1.4
Parent bin: Vesicle trafficking > Golgi-ER retrograde trafficking > Coat protein I (COPI) coatomer machinery > coat protein complex
Child terms with annotated genes: Vesicle trafficking > Golgi-ER retrograde trafficking > Coat protein I (COPI) coatomer machinery > coat protein complex > cargo adaptor F-subcomplex > subunit beta (2); Vesicle trafficking > Golgi-ER retrograde trafficking > Coat protein I (COPI) coatomer machinery > coat protein complex > cargo adaptor F-subcomplex > subunit gamma (2); Vesicle trafficking > Golgi-ER retrograde trafficking > Coat protein I (COPI) coatomer machinery > coat protein complex > cargo adaptor F-subcomplex > subunit delta (4); Vesicle trafficking > Golgi-ER retrograde trafficking > Coat protein I (COPI) coatomer machinery > coat protein complex > cargo adaptor F-subcomplex > subunit zeta (3)
